Organism: Chitinophaga barathri. Proteins placed by automatic annotation (unreviewed entries).

Member: UDP-glucose 4-epimerase (EC 5.1.3.2). Genes: galE (EG028_24050, A0A3N4MGK6)
  UDP-alpha-D-glucose = UDP-alpha-D-galactose [RHEA:22168]

Pathway: galactose metabolism (carbohydrate metabolism) in Chitinophaga barathri.
